astaxanthin biosynthesis (bacteria, fungi, algae) in Chlorella ohadii
Subsystem of Chlorella Ohadii GEM (fayazsoleymani/c_ohadii_GEM), a genome-scale metabolic model of Chlorella ohadii. It holds 4 reactions and 1 gene.

1. beta-carotene 3-hydroxylase;beta-carotene hydroxylase;/beta-carotene 3-hydroxylase
   beta-carotene + 2 H+ + oxygen + 2 Reduced-ferredoxins => beta-cryptoxanthin + H2O + 2 Oxidized-ferredoxins  (chloroplast)
   Genes: KAI7837698.1
   KEGG R07558

2. beta-cryptoxanthin hydroxylase;beta-cryptoxanthin 3'-hydroxylase;beta-ring carotenoid 3-hydroxylase
   beta-cryptoxanthin + 2 H+ + oxygen + 2 Reduced-ferredoxins => H2O + 2 Oxidized-ferredoxins + zeaxanthin  (chloroplast)
   Genes: KAI7837698.1
   KEGG R07559

3. canthaxanthin 3-hydroxylase;beta-ring carotenoid 3-hydroxylase
   2 H+ + oxygen + 2 Reduced-ferredoxins + Canthaxanthin => H2O + 2 Oxidized-ferredoxins + Adonirubin  (chloroplast)
   Genes: KAI7837698.1
   KEGG R07568 Closed in the default model.

4. beta-ring carotenoid 3-hydroxylase;adonirubin 3'-hydroxylase
   2 H+ + oxygen + 2 Reduced-ferredoxins + Adonirubin => H2O + 2 Oxidized-ferredoxins + (3S,3'S)-astaxanthin  (chloroplast)
   Genes: KAI7837698.1
   KEGG R07572 Closed in the default model.